# Solute transport > carrier-mediated transport > BART superfamily > BASS family > 2-keto acid transporter (BAT)

Organism: Brachypodium distachyon
Source: MapMan bin assignment (PLAZA 5.0)

Genes assigned to this bin (4):
LOC100827477, LOC100839016, LOC100829032, LOC100836974

Identifier: 24.2.5.1.1
Parent bin: Solute transport > carrier-mediated transport > BART superfamily > BASS family
